Organism: Oryza brachyantha
Source: MapMan bin assignment (PLAZA 5.0)

Genes assigned to this bin (2):
- OB01G39220
- OB02G18390

MapMan bin: RNA processing > organelle machinery > ribonuclease activities > endoribonuclease (YbeY)
Identifier: 16.11.1.9
Parent bin: RNA processing > organelle machinery > ribonuclease activities
